Hypothesized pathways in pathogenesis of cardiovascular disease
Organism: Canis familiaris. WikiPathways WP3668.
This pathway was inferred from Homo sapiens pathway WP3668.gpml (WP3668_r142021) with a 100.0% conversion rate.
Classified as: cardiomyopathy; atherosclerosis; cardiovascular system disease; cardiovascular system disease pathway; endocardial cell; Kawasaki disease; disease pathway; aortic aneurysm; heart valve disease; cardiomyopathy pathway; hypertension

The pathways hypothesized to be involved in cardiovascular diseases begin with LTBPs and fibrillins activating a TGFBR complex. The complex can begin the canonical TGFB pathway involving SMAD proteins that target gene expression for proteins involved in endocardial and epicardial EMT, neural crest migration, ECM remodeling, cell differentiation, development and maintenance of cardiovascular structure and function. The non-canonical TGFB pathway involves the calcium-calneurin signaling pathway that also affects those functions. The TGFBR complex also activates SHCA and Tak1, which promote the function of a complex (ERK1/2, JNK1, and p38) to regulate the previously mentioned cell functions and influence the development of cardiovascular diseases. These diseases are additionally influenced by a signaling pathway involving the activation of TGFB ligands, receptors, activators, and effectors by ANG2/AT1/2R complex. This pathway is based on figure 1 from Doetschman et al.


Proteins on this pathway have targeted assays available via the CPTAC Assay Portal.

Interactions (the order is not curated; it follows the arrows of the diagram):
1. (FBN1, LTBP1, FBN2, FBN3, LTBP2) leads to TGFBR3
2. (FBN1, LTBP1, FBN2, FBN3, LTBP2) leads to TGFBR2:TGFBR1:SMAD2 {P}:SMAD3 {P} complex
3. TGFBR3 leads to TGFBR2:TGFBR1:SMAD2 {P}:SMAD3 {P} complex
4. TGFBR2:TGFBR1:SMAD2 {P}:SMAD3 {P} complex binds SMAD4
5. TGFBR2:TGFBR1:SMAD2 {P}:SMAD3 {P} complex leads to [Calcium calneurin pathway]
6. [Calcium calneurin pathway] leads to (Development and maintenance of cardiovascular structure and function, ECM remodeling, Endocardial and epicardial EMT, Neural crest migration, Cell differentiation)
7. (Development and maintenance of cardiovascular structure and function, ECM remodeling, Endocardial and epicardial EMT, Neural crest migration, Cell differentiation) leads to (Heart valve disease, Cardiomyopathy, Aortic aneurysm, Hypertension, Atherosclerosis, Kawasaki disease)
8. ANGPT2:AGTR1 complex leads to MAPK3:MAPK8:MAPK1:MAPK14 complex
9. ANGPT2:AGTR1 complex leads to TGFB ligands, Receptors, Activators, Effectors
10. MAPK3:MAPK8:MAPK1:MAPK14 complex leads to (Development and maintenance of cardiovascular structure and function, ECM remodeling, Endocardial and epicardial EMT, Neural crest migration, Cell differentiation)
11. MAPK3:MAPK8:MAPK1:MAPK14 complex leads to (Heart valve disease, Cardiomyopathy, Aortic aneurysm, Hypertension, Atherosclerosis, Kawasaki disease)
12. TGFB ligands, Receptors, Activators, Effectors leads to (Heart valve disease, Cardiomyopathy, Aortic aneurysm, Hypertension, Atherosclerosis, Kawasaki disease)
13. ENG leads to TGFBR2:TGFBR1:SMAD2 {P}:SMAD3 {P} complex
14. TGFBR1 leads to SHC1
15. TGFBR1 leads to NR2C2
16. SHC1 leads to MAPK3:MAPK8:MAPK1:MAPK14 complex
17. NR2C2 leads to MAPK14
18. FLNA binds TGFBR2:TGFBR1:SMAD2 {P}:SMAD3 {P} complex
19. (SMAD4, SMAD2 {P}, SMAD3 {P}) -> (POSTN, RUNX2, CCN2, SERPINE1) (transcription/translation)

Genes and proteins (25): MAPK3, SMAD4, MAPK8, MAPK1, TGFBR2, POSTN, SHC1, RUNX2, FBN1, CCN2, NR2C2, LTBP1, MAPK14, ANGPT2, ENG, TGFBR3, TGFBR1, SMAD2, SMAD3, AGTR1, SERPINE1, FBN2, FBN3, LTBP2, FLNA

Linked pathways: Calcium calneurin pathway
Diagram labels: Actin cytoskeleton; Target gene expression
Notes on components:
- FBN1: Firbrillins Not Specified
- LTBP1: LTBP Not Specified
- AGTR1: Identifier Not Found
- FBN2: Firbrillins Not Specified
- FBN3: Firbrillins Not Specified
- LTBP2: LTBP Not Specified
References:
- Doetschman T et al. (2012) Transforming growth factor beta signaling in adult cardiovascular diseases and repair. Cell Tissue Res. PMID 21953136